Pathway: betaxolol pharmacodynamics pathway
Species: Pan paniscus
Database: Rat Genome Database Pathway Ontology annotations
Description: The pathway of betaxolol-target interaction and of the biochemical or physiological responses to drug. The drug is a selective antagonist of beta adrenergic type 1 receptor used in the treatment of hypertension and glaucoma. Genetic variations can cause differences in the response of the organism to the drug.
Identifier: PW:0002162
Parent terms: is a betaxolol drug pathway
Evidence codes: ISO sequence orthology

Genes annotated directly: ISO from SMPDB (60):
- TNNT3 (troponin T3, fast skeletal type)
- ATP1B2 (ATPase Na+/K+ transporting subunit beta 2)
- KCNIP2 (potassium voltage-gated channel interacting protein 2)
- KCNK1 (potassium two pore domain channel subfamily K member 1)
- ATP1B3 (ATPase Na+/K+ transporting subunit beta 3)
- PRKAR1A (protein kinase cAMP-dependent type I regulatory subunit alpha)
- ALG10B (ALG10 alpha-1,2-glucosyltransferase B)
- ATP1A4 (ATPase Na+/K+ transporting subunit alpha 4)
- ABCC9 (ATP binding cassette subfamily C member 9)
- SLC8A1 (solute carrier family 8 member A1)
- TPM1 (tropomyosin 1)
- ATP1A3 (ATPase Na+/K+ transporting subunit alpha 3)
- PRKACA (protein kinase cAMP-activated catalytic subunit alpha)
- MYLK (myosin light chain kinase)
- SNTB1 (syntrophin beta 1)
- SCN5A (sodium voltage-gated channel alpha subunit 5)
- FXYD2 (FXYD domain containing ion transport regulator 2)
- CACNB1 (calcium voltage-gated channel auxiliary subunit beta 1)
- TNNT1 (troponin T1, slow skeletal type)
- ADRB1 (adrenoceptor beta 1)
- ATP1B1 (ATPase Na+/K+ transporting subunit beta 1)
- CACNA1G (calcium voltage-gated channel subunit alpha1 G)
- KCNE1 (potassium voltage-gated channel subfamily E regulatory subunit 1)
- KCND3 (potassium voltage-gated channel subfamily D member 3)
- KCNH2 (potassium voltage-gated channel subfamily H member 2)
- ATP1A2 (ATPase Na+/K+ transporting subunit alpha 2)
- KCNE2 (potassium voltage-gated channel subfamily E regulatory subunit 2)
- DLG1 (discs large MAGUK scaffold protein 1)
- TNNI3 (troponin I3, cardiac type)
- SNTB2 (syntrophin beta 2)
- SNTA1 (syntrophin alpha 1)
- CACNA1H (calcium voltage-gated channel subunit alpha1 H)
- KCNA5 (potassium voltage-gated channel subfamily A member 5)
- KCNJ5 (potassium inwardly rectifying channel subfamily J member 5)
- CALM1 (calmodulin 1)
- TNNI1 (troponin I1, slow skeletal type)
- TNNC2 (troponin C2, fast skeletal type)
- PLN (phospholamban)
- PLCB1 (phospholipase C beta 1)
- KCNJ3 (potassium inwardly rectifying channel subfamily J member 3)
- RYR2 (ryanodine receptor 2)
- CACNA1C (calcium voltage-gated channel subunit alpha1 C)
- KCNJ4 (potassium inwardly rectifying channel subfamily J member 4)
- ATP1B4 (ATPase Na+/K+ transporting family member beta 4)
- AGTR1 (angiotensin II receptor type 1)
- ATP2A2 (ATPase sarcoplasmic/endoplasmic reticulum Ca2+ transporting 2)
- TNNI2 (troponin I2, fast skeletal type)
- CHRM2 (cholinergic receptor muscarinic 2)
- CACNA2D2 (calcium voltage-gated channel auxiliary subunit alpha2delta 2)
- TPM2 (tropomyosin 2)
- KCNJ2 (potassium inwardly rectifying channel subfamily J member 2)
- TNNT2 (troponin T2, cardiac type)
- TNNC1 (troponin C1, slow skeletal and cardiac type)
- ATP1A1 (ATPase Na+/K+ transporting subunit alpha 1)
- KCNQ1 (potassium voltage-gated channel subfamily Q member 1)
- HCN4 (hyperpolarization activated cyclic nucleotide gated potassium channel 4)
- KCNJ11 (potassium inwardly rectifying channel subfamily J member 11)
- ABCC8 (ATP binding cassette subfamily C member 8)
- ITPR1 (inositol 1,4,5-trisphosphate receptor type 1)
- KCNJ8 (potassium inwardly rectifying channel subfamily J member 8)
